Organism: Arabidopsis thaliana
Source: MapMan bin assignment (MapMan store resource 532)

Genes assigned to this bin (2):
- DME (HhH-GPD base excision DNA repair family protein)
- DML1 (demeter-like 1)

MapMan bin: DNA damage response > base excision repair (BER) > bifunctional DNA glycosylase/lyase (ROS1)
Identifier: 14.5.4
Parent bin: DNA damage response > base excision repair (BER)
